Organism: Elaeis guineensis
Source: MapMan bin assignment (PLAZA 5.0)

Genes assigned to this bin (1):
- p5.00_sc00068_p0098

MapMan bin: Protein biosynthesis > ribosome biogenesis > small ribosomal subunit (SSU) > SSU processome > pre-40S ribosomal subunit nuclear assembly > assembly factor (ENP1)
Identifier: 17.1.3.2.1.5
Parent bin: Protein biosynthesis > ribosome biogenesis > small ribosomal subunit (SSU) > SSU processome > pre-40S ribosomal subunit nuclear assembly
